Clusters of the STRING functional association network
Organism: Ovis aries

Contactin-1/2, immunoglobulin domain 2, and Bravo-like intracellular region: NFASC, CNTNAP1, CNTN2, NRCAM, CNTN1, GLDN
Mixed, incl. E2 domain superfamily, and Bravo-like intracellular region: APLP1, CNTN5, CHL1, CNTN3, PTPRG, W5PQK1_SHEEP
Mixed, incl. Neural cell adhesion, and Prion/Doppel protein, beta-ribbon domain: PRNP, L1CAM, CNTN4, CDH4, NCAM2, NCAM1
ATP-dependent peptidase activity, and GroES chaperonin family: AFG3L2, CLPB, CLPP, LONP1, GRPEL1, HSPD1, W5Q1T4_SHEEP, LONP2, LOC106990104, CLPX, DNAJC22
Mixed, incl. Transmembrane receptor protein phosphatase activity, and Inter-male aggressive behavior: SLITRK5, PTPRT, W5NYM2_SHEEP, PCDH7, C1QL3, CDHR1, CDH9, KIRREL3, LSAMP, TAFA3, TPBG, LRRTM1
Mixed, incl. Inter-male aggressive behavior, and Olfactory learning: C1QL3, CDHR1, CDH9, KIRREL3, LSAMP, TPBG, LRRTM1
Mixed, incl. Clp ATPase, C-terminal, and GrpE: CLPB, CLPP, GRPEL1, W5Q1T4_SHEEP, LONP2, CLPX
Mixed, incl. Positive regulation of long-term synaptic depression, and CUB domain: W5NQC9_SHEEP, SEZ6L, FSTL5, LRRN2, C12orf56, NETO1, TTBK1, LRRC1, ZC2HC1A, NKAIN2, RPRM, W5PE35_SHEEP, NEUROD6, W5PM69_SHEEP, LRRC7, TNFRSF19, MARCHF1, RABGAP1, LRRN1, NETO2, INSM2, RSBN1L, PTPN12, GRID2, CARMIL3
Mixed, incl. Ionotropic glutamate receptor binding, and Reprimo family: SEZ6L, LRRN2, C12orf56, NETO1, TTBK1, LRRC1, NKAIN2, RPRM, W5PE35_SHEEP, NEUROD6, W5PM69_SHEEP, LRRN1, NETO2, INSM2, CARMIL3
Mixed, incl. Reprimo family, and Insulinoma-associated protein 1/2: SEZ6L, NKAIN2, RPRM, NEUROD6, LRRN1, INSM2
Mixed, incl. Protein localization to early endosome, and CARMIL C-terminus: LRRN2, C12orf56, TTBK1, LRRC1, CARMIL3
Mixed, incl. Positive regulation of long-term synaptic depression, and RSBN1/Dpy-21: W5NQC9_SHEEP, FSTL5, ZC2HC1A, LRRC7, TNFRSF19, MARCHF1, RABGAP1, RSBN1L, PTPN12, GRID2
Mixed, incl. Zinc finger C2HC domain-containing protein, and Positive regulation of long-term synaptic depression: FSTL5, ZC2HC1A, LRRC7, MARCHF1, GRID2
Mixed, incl. RSBN1/Dpy-21, and Tyrosine-protein phosphatase non-receptor type 12/18/22: W5NQC9_SHEEP, TNFRSF19, RABGAP1, RSBN1L, PTPN12
Acetylcholine-gated cation-selective channel activity, and Acetylcholine receptor regulator activity: W5NPM0_SHEEP, CHRNA1, SYT15, CHRNA5, CHRNA3, CHRNB4, LY6H, LYNX1, LYPD2, SLURP1, W5NVA7_SHEEP, W5NVE0_SHEEP, W5NWW0_SHEEP, KNCN, CHRNB2, CHRNB3, CHRNA6, LRP4, CHRNE, MUSK, RAPSN, LYPD6, CHRNA2, CHRNA4, NXN, ACRV1, CHRNA9, DOK7, CHRNB1, CAPN8, COLQ, W5Q4U1_SHEEP, CHRND, CHRNG
Acetylcholine-gated cation-selective channel activity, and Skeletal muscle acetylcholine-gated channel clustering: W5NPM0_SHEEP, CHRNA1, SYT15, CHRNA5, CHRNA3, CHRNB4, SLURP1, W5NVA7_SHEEP, W5NVE0_SHEEP, CHRNB2, CHRNB3, CHRNA6, LRP4, CHRNE, MUSK, RAPSN, CHRNA2, CHRNA4, CHRNA9, DOK7, CHRNB1, CAPN8, COLQ, W5Q4U1_SHEEP, CHRND, CHRNG
Highly calcium permeable postsynaptic nicotinic acetylcholine receptors: W5NPM0_SHEEP, CHRNA1, CHRNA5, CHRNA3, CHRNB4, SLURP1, CHRNB2, CHRNB3, CHRNA6, CHRNA2, CHRNA4, CHRNA9
Highly calcium permeable postsynaptic nicotinic acetylcholine receptors: CHRNA1, CHRNA5, CHRNA3, CHRNB4, SLURP1, CHRNA9
Mixed, incl. Skeletal muscle acetylcholine-gated channel clustering, and Presynaptic nicotinic acetylcholine receptors: SYT15, W5NVE0_SHEEP, LRP4, MUSK, RAPSN, DOK7, CHRNB1, CAPN8, COLQ, CHRND, CHRNG
Acetylcholine binding, and Highly sodium permeable postsynaptic acetylcholine nicotinic receptors: SYT15, RAPSN, CHRNB1, CHRND, CHRNG
Acetylcholine receptor inhibitor activity, and Thioredoxin-like fold: LY6H, LYNX1, LYPD2, LYPD6, NXN, ACRV1
Gamma-aminobutyric acid A receptor/Glycine receptor alpha, and Sodium:neurotransmitter symporter: W5NQ11_SHEEP, SLC6A9, GABRD, W5NXG2_SHEEP, ARHGEF9, GLRB, GABRQ, GABRA3, GABRB3, GLRA1, GABRA5, GABRG3, W5PT77_SHEEP, W5PTA6_SHEEP, GABRR2, GABRR1, SLC6A16, W5PUP6_SHEEP, GABRB2, GABRA6, GABRA1, GABRG2, GLRA3, GABRG1, GABRA2, GABRA4, GABRB1, PLCL1, TRAK2, W5Q745_SHEEP, GABRR3, FAM81A, GPHN
GABA-A receptor activity, and MoaB/Mog domain: GABRD, ARHGEF9, GABRQ, GABRA3, GABRB3, GABRA5, GABRG3, GABRB2, GABRA6, GABRA1, GABRG2, GABRG1, GABRA2, GABRA4, GABRB1, PLCL1, TRAK2, GPHN
GABA-gated chloride ion channel activity, and MoaB/Mog domain: GABRQ, GABRA3, GABRB3, GABRA5, GABRG3, GABRB2, GABRA1, GABRG2, GABRG1, GABRB1, PLCL1, TRAK2, GPHN
Gamma-aminobutyric-acid A receptor, beta subunit, and MoaB/Mog domain: GABRB3, GABRB2, GABRA1, GABRB1, GPHN
Sodium:neurotransmitter symporter, and Glycine-gated chloride channel complex: W5NQ11_SHEEP, SLC6A9, W5NXG2_SHEEP, GLRB, GLRA1, W5PT77_SHEEP, W5PTA6_SHEEP, SLC6A16, GLRA3, W5Q745_SHEEP, FAM81A
Synaptic transmission, glycinergic, and Glycine:sodium symporter activity: W5NQ11_SHEEP, SLC6A9, W5NXG2_SHEEP, GLRB, GLRA1, GLRA3
Mixed, incl. Protein kinase inhibitor, and Saf4/Yju2 protein: ARFGEF3, PKIG, NRDC, RAB3B, PKIA, SIVA1, CCDC130, GPATCH11, PHF13, W5PYN1_SHEEP, CCDC167, FN3KRP, LRRTM4, C2H2orf72
Mixed, incl. Protein kinase inhibitor, and Sec7/BIG1-like, C-terminal domain: ARFGEF3, PKIA, SIVA1, W5PYN1_SHEEP, CCDC167, LRRTM4
Mixed, incl. Saf4/Yju2 protein, and Fructosamine/Ketosamine-3-kinase: NRDC, RAB3B, CCDC130, GPATCH11, FN3KRP, C2H2orf72
Mixed, incl. T-box superfamily, and Peripheral nervous system myelin formation: W5P3B7_SHEEP, TBXT, NCMAP, CYTL1, ACAN, NOTO, LBX2, TBX10, MCAM, CEMIP, MELTF, CLDN19, LRRC57
Mixed, incl. Peripheral nervous system myelin formation, and Aggrecan/versican, C-type lectin-like domain: NCMAP, ACAN, MCAM, CEMIP, MELTF, CLDN19
Mostly uncharacterized, incl. Reuptake of GABA, and Purine 5-nucleotidase: GSG1L, C16orf86, KANK3, LOC114110407, W5P3R4_SHEEP, EEPD1, ERBIN, ENSOARP00000008909, MTURN, CORO6, W5PG74_SHEEP, TMEM151B, FEZ1, SYT17, SLC6A13, SLC6A11, W5PV08_SHEEP, ABCG4, KCNIP3, SHISA6, BCAS1, NT5DC3, CLVS1, LONRF3, C19orf38, FAIM2, ZDHHC15, JHY, SLC6A17, INKA2, EXO5, RIMS3, NT5DC4
Mostly uncharacterized, incl. Reuptake of GABA, and ATP-dependent protease La (LON) substrate-binding domain: GSG1L, C16orf86, LOC114110407, W5P3R4_SHEEP, EEPD1, ERBIN, ENSOARP00000008909, CORO6, W5PG74_SHEEP, FEZ1, SLC6A13, SLC6A11, W5PV08_SHEEP, ABCG4, KCNIP3, SHISA6, BCAS1, CLVS1, LONRF3, C19orf38, FAIM2, ZDHHC15, JHY, INKA2, EXO5, RIMS3
Mixed, incl. ATP-dependent protease La (LON) substrate-binding domain , and Interleukin-1 processing: LOC114110407, W5P3R4_SHEEP, EEPD1, ERBIN, ENSOARP00000008909, FEZ1, W5PV08_SHEEP, BCAS1, CLVS1, LONRF3, FAIM2, ZDHHC15, JHY, EXO5, RIMS3
Mixed, incl. ErbB-2 class receptor binding, and Bax inhibitor 1-related: ERBIN, FEZ1, BCAS1, FAIM2, RIMS3
Mixed, incl. Coiled-coil domain-containing protein 71/71L, and ATP-dependent protease La (LON) substrate-binding domain: LOC114110407, W5P3R4_SHEEP, ENSOARP00000008909, CLVS1, LONRF3
Mixed, incl. Reuptake of GABA, and FAM212 domain: GSG1L, C16orf86, CORO6, W5PG74_SHEEP, SLC6A13, SLC6A11, ABCG4, KCNIP3, SHISA6, C19orf38, INKA2
Mixed, incl. Reuptake of GABA, and FAM212 domain: GSG1L, SLC6A13, SLC6A11, KCNIP3, SHISA6, INKA2
Mixed, incl. ABC-type sterol transporter activity, and IRG-type guanine nucleotide-binding (G) domain: C16orf86, CORO6, W5PG74_SHEEP, ABCG4, C19orf38
